beta-Alanine metabolism in Paramecium tetraurelia strain d4-2
Subsystem of Path2Models BMID000000140938, a genome-scale metabolic model of Paramecium tetraurelia strain d4-2. It holds 7 reactions and 5 genes.
The model assigns no subsystems; reactions are grouped by the KEGG pathway of their KEGG reaction, so a group may be only a fragment of its pathway. Arrows are two-way because the pipeline did not curate directions.

1. 5,6-Dihydrouracil:NADP+ oxidoreductase (MNXR1810_i), EC 1.3.1.1, 1.3.1.2
   H(+) + uracil + NADPH <-> NADP(+) + 5,6-dihydrouracil  (intracellular)
   Genes: GSPATT00007208001

2. 5,6-Dihydrouracil:NAD+ oxidoreductase (MNXR5810_i), EC 1.3.1.1
   H(+) + NADH(2-) + uracil <-> 5,6-dihydrouracil + NAD(+)  (intracellular)
   Genes: GSPATT00007208001

3. 4-aminobutanal:NAD+ 1-oxidoreductase (MNXR337_i), EC 1.2.1.-, 1.2.1.19, 1.2.1.3
   H2O + 4-ammoniobutanal + NAD(+) <-> 2 H(+) + NADH(2-) + 4-aminobutanoate  (intracellular)
   Genes: GSPATT00002104001 or GSPATT00012439001

4. 3-Oxopropanoate:NAD+ oxidoreductase (decarboxylating, CoA-acetylating) (MNXR3607_i), EC 1.2.1.-, 1.2.1.18, 1.2.1.27
   CoA + 3-oxopropanoate + NAD(+) <-> NADH(2-) + CO(2) + acetyl-CoA(4-)  (intracellular)
   Genes: GSPATT00008260001

5. 3-Oxopropanoate:NADP+ oxidoreductase (decarboxylating, CoA-acetylating) (MNXR5704_i), EC 1.2.1.-, 1.2.1.18
   CO(2) + acetyl-CoA(4-) + NADPH <-> CoA + 3-oxopropanoate + NADP(+)  (intracellular)
   Genes: GSPATT00008260001

6. 3-aminopropanal:NAD+ oxidoreductase (MNXR938_i), EC 1.2.1.-, 1.2.1.19, 1.2.1.3, 1.2.1.5, 1.2.1.8
   H2O + 3-ammoniopropanal + NAD(+) <-> 2 H(+) + NADH(2-) + beta-alanine zwitterion  (intracellular)
   Genes: GSPATT00002104001 or GSPATT00012439001

7. 3-Hydroxypropionyl-CoA hydro-lyase (MNXR4458_i), EC 4.2.1.116, 4.2.1.17
   H2O + acryloyl-CoA(4-) <-> 3-hydroxypropanoyl-CoA(4-)  (intracellular)
   Genes: GSPATT00037598001